Organism: Elaeis guineensis
Source: MapMan bin assignment (PLAZA 5.0)

Genes assigned to this bin (4):
p5.00_sc00057_p0081, p5.00_sc00154_p0045, p5.00_sc00009_p0192, p5.00_sc00009_p0191

MapMan bin: Protein translocation > chloroplast > inner envelope TIC translocation system > TIC-20 complex > component Tic20-I/IV
Identifier: 23.1.3.1.1
Parent bin: Protein translocation > chloroplast > inner envelope TIC translocation system > TIC-20 complex
